ecModel_batch (Yeast-Species-GEMs, ec_Naumovozyma_castellii_GEM): Mitophagy - yeast
Organism: Naumovozyma castellii
16 reactions and 1 gene.

1. PI 4-P 5-kinase (1-16:0, 2-16:1), nucleus (r_2860), EC 2.7.1.68
   ATP + 1-phosphatidyl-1D-myo-inositol 4-phosphate (1-16:0, 2-16:1) -> ADP + H+ + 1-phosphatidyl-1D-myo-inositol 4,5-bisphosphate (1-16:0, 2-16:1)  (nucleus)
   Genes: MSS4

2. PI 4-P 5-kinase (1-16:1, 2-16:1), nucleus (r_2861), EC 2.7.1.68
   ATP + 1-phosphatidyl-1D-myo-inositol 4-phosphate (1-16:1, 2-16:1) -> ADP + H+ + 1-phosphatidyl-1D-myo-inositol 4,5-bisphosphate (1-16:1, 2-16:1)  (nucleus)
   Genes: MSS4

3. PI 4-P 5-kinase (1-18:0, 2-16:1), nucleus (r_2862), EC 2.7.1.68
   ATP + 1-phosphatidyl-1D-myo-inositol 4-phosphate (1-18:0, 2-16:1) -> ADP + H+ + 1-phosphatidyl-1D-myo-inositol 4,5-bisphosphate (1-18:0, 2-16:1)  (nucleus)
   Genes: MSS4

4. PI 4-P 5-kinase (1-18:1, 2-16:1), nucleus (r_2863), EC 2.7.1.68
   ATP + 1-phosphatidyl-1D-myo-inositol 4-phosphate (1-18:1, 2-16:1) -> ADP + H+ + 1-phosphatidyl-1D-myo-inositol 4,5-bisphosphate (1-18:1, 2-16:1)  (nucleus)
   Genes: MSS4

5. PI 4-P 5-kinase (1-16:0, 2-18:1), nucleus (r_2864), EC 2.7.1.68
   ATP + 1-phosphatidyl-1D-myo-inositol 4-phosphate (1-16:0, 2-18:1) -> ADP + H+ + 1-phosphatidyl-1D-myo-inositol 4,5-bisphosphate (1-16:0, 2-18:1)  (nucleus)
   Genes: MSS4

6. PI 4-P 5-kinase (1-16:1, 2-18:1), nucleus (r_2865), EC 2.7.1.68
   ATP + 1-phosphatidyl-1D-myo-inositol 4-phosphate (1-16:1, 2-18:1) -> ADP + H+ + 1-phosphatidyl-1D-myo-inositol 4,5-bisphosphate (1-16:1, 2-18:1)  (nucleus)
   Genes: MSS4

7. PI 4-P 5-kinase (1-18:0, 2-18:1), nucleus (r_2866), EC 2.7.1.68
   ATP + 1-phosphatidyl-1D-myo-inositol 4-phosphate (1-18:0, 2-18:1) -> ADP + H+ + 1-phosphatidyl-1D-myo-inositol 4,5-bisphosphate (1-18:0, 2-18:1)  (nucleus)
   Genes: MSS4

8. PI 4-P 5-kinase (1-18:1, 2-18:1), nucleus (r_2867), EC 2.7.1.68
   ATP + 1-phosphatidyl-1D-myo-inositol 4-phosphate (1-18:1, 2-18:1) -> ADP + H+ + 1-phosphatidyl-1D-myo-inositol 4,5-bisphosphate (1-18:1, 2-18:1)  (nucleus)
   Genes: MSS4

9. PI 4-P 5-kinase (1-16:0, 2-16:1), cell envelope (r_2868), EC 2.7.1.68
   ATP + 1-phosphatidyl-1D-myo-inositol 4-phosphate (1-16:0, 2-16:1) -> H+ + ADP + 1-phosphatidyl-1D-myo-inositol 4,5-bisphosphate (1-16:0, 2-16:1)  (cell envelope)
   Genes: MSS4

10. PI 4-P 5-kinase (1-16:1, 2-16:1), cell envelope (r_2869), EC 2.7.1.68
   ATP + 1-phosphatidyl-1D-myo-inositol 4-phosphate (1-16:1, 2-16:1) -> H+ + ADP + 1-phosphatidyl-1D-myo-inositol 4,5-bisphosphate (1-16:1, 2-16:1)  (cell envelope)
   Genes: MSS4

11. PI 4-P 5-kinase (1-18:0, 2-16:1), cell envelope (r_2870), EC 2.7.1.68
   ATP + 1-phosphatidyl-1D-myo-inositol 4-phosphate (1-18:0, 2-16:1) -> H+ + ADP + 1-phosphatidyl-1D-myo-inositol 4,5-bisphosphate (1-18:0, 2-16:1)  (cell envelope)
   Genes: MSS4

12. PI 4-P 5-kinase (1-18:1, 2-16:1), cell envelope (r_2871), EC 2.7.1.68
   ATP + 1-phosphatidyl-1D-myo-inositol 4-phosphate (1-18:1, 2-16:1) -> H+ + ADP + 1-phosphatidyl-1D-myo-inositol 4,5-bisphosphate (1-18:1, 2-16:1)  (cell envelope)
   Genes: MSS4

13. PI 4-P 5-kinase (1-16:0, 2-18:1), cell envelope (r_2872), EC 2.7.1.68
   ATP + 1-phosphatidyl-1D-myo-inositol 4-phosphate (1-16:0, 2-18:1) -> H+ + ADP + 1-phosphatidyl-1D-myo-inositol 4,5-bisphosphate (1-16:0, 2-18:1)  (cell envelope)
   Genes: MSS4

14. PI 4-P 5-kinase (1-16:1, 2-18:1), cell envelope (r_2873), EC 2.7.1.68
   ATP + 1-phosphatidyl-1D-myo-inositol 4-phosphate (1-16:1, 2-18:1) -> H+ + ADP + 1-phosphatidyl-1D-myo-inositol 4,5-bisphosphate (1-16:1, 2-18:1)  (cell envelope)
   Genes: MSS4

15. PI 4-P 5-kinase (1-18:0, 2-18:1), cell envelope (r_2874), EC 2.7.1.68
   ATP + 1-phosphatidyl-1D-myo-inositol 4-phosphate (1-18:0, 2-18:1) -> H+ + ADP + 1-phosphatidyl-1D-myo-inositol 4,5-bisphosphate (1-18:0, 2-18:1)  (cell envelope)
   Genes: MSS4

16. PI 4-P 5-kinase (1-18:1, 2-18:1), cell envelope (r_2875), EC 2.7.1.68
   ATP + 1-phosphatidyl-1D-myo-inositol 4-phosphate (1-18:1, 2-18:1) -> H+ + ADP + 1-phosphatidyl-1D-myo-inositol 4,5-bisphosphate (1-18:1, 2-18:1)  (cell envelope)
   Genes: MSS4